Malonyl-CoA biosynthesis in Inhella crocodyli

Class: Lipid metabolism. Proteins placed by automatic annotation (unreviewed entries).

Sub-pathway: malonyl-CoA from acetyl-CoA
Step 1 of 1: biotin carboxylase (EC 6.3.4.14). Genes: accC (EOD73_16475, A0A3S2XQP1)
  N(6)-biotinyl-L-lysyl-[protein] + hydrogencarbonate + ATP = N(6)-carboxybiotinyl-L-lysyl-[protein] + ADP + phosphate + H(+) [RHEA:13501]
Step 1 of 1: acetyl-CoA carboxytransferase (EC 2.1.3.15). Genes: accA (EOD73_15540, A0A3S2UAK6), accD (EOD73_03425, A0A3S2V4F1)
  N(6)-carboxybiotinyl-L-lysyl-[protein] + acetyl-CoA = N(6)-biotinyl-L-lysyl-[protein] + malonyl-CoA [RHEA:54728]

Not placed at a step:
Member: propionyl-CoA carboxylase (EC 6.4.1.3). Genes: accC (EOD73_03505, A0A437LRR3)
  propanoyl-CoA + hydrogencarbonate + ATP = (S)-methylmalonyl-CoA + ADP + phosphate + H(+) [RHEA:23720]
